Organism: Aspergillus fumigatus Af293. Proteins placed by automatic annotation (unreviewed entries).

Other members. Genes: AFUA_5G03670 (Q4WEN8)

Pathway: S-adenosylmethioninamine biosynthesis (amine and polyamine biosynthesis) in Aspergillus fumigatus Af293.
